A KEGG organism pathway
Organism: Bifidobacterium fermentum (Prokaryotes > Bacteria > Actinomycetota > Bifidobacterium)
The steps and any description are KEGG's general ones. This genome's genes are matched to them by orthology.

Reactions:
- 1D-myo-Inositol 3-phosphate => myo-Inositol. 1D-myo-Inositol 3-phosphate + H2O <=> myo-Inositol + Orthophosphate (R01187, EC 3.1.3.25). Catalysed by myo-inositol-1(or 4)-monophosphatase: QN062_03050.
- Inositol 1-phosphate => myo-Inositol. Inositol 1-phosphate + H2O <=> myo-Inositol + Orthophosphate (R01185, EC 3.1.3.25). Catalysed by myo-inositol-1(or 4)-monophosphatase: QN062_03050.
- Glycerone phosphate => D-Glyceraldehyde 3-phosphate. D-Glyceraldehyde 3-phosphate <=> Glycerone phosphate (R01015, EC 5.3.1.1). Catalysed by triosephosphate isomerase (TIM): tpiA (QN062_00500).
- 1D-myo-Inositol 3-phosphate => 1-Phosphatidyl-1D-myo-inositol 3-phosphate. 1D-myo-Inositol 3-phosphate + CDP-diacylglycerol <=> 1-Phosphatidyl-1D-myo-inositol 3-phosphate + CMP (R13328, EC 2.7.8.-). Catalysed by phosphatidylinositol phosphate synthase: QN062_02605.
- myo-Inositol 4-phosphate => myo-Inositol. myo-Inositol 4-phosphate + H2O <=> myo-Inositol + Orthophosphate (R01186, EC 3.1.3.25). Catalysed by myo-inositol-1(or 4)-monophosphatase: QN062_03050.
- D-Glucose 6-phosphate <=> 1D-myo-Inositol 3-phosphate (R07324, EC 5.5.1.4). Catalysed by myo-inositol-1-phosphate synthase: QN062_07715.

Name of this pathway: Inositol phosphate metabolism - Bifidobacterium fermentum
KEGG pathway bfk00562
Class: Metabolism > Carbohydrate metabolism
